A KEGG organism pathway
Organism: Ruficoccus sp. ZRK36 (Prokaryotes > Bacteria > Verrucomicrobiota > Ruficoccus)
Projected from a reference pathway through KEGG orthologs, so not all of it need apply to this organism.
Only part of this genome's gene assignments is listed here.

Reactions:
  5-Oxoproline => L-Glutamate. ATP + 5-Oxoproline + 2 H2O <=> ADP + Orthophosphate + L-Glutamate (R00251, EC 3.5.2.9). Catalysed by 5-oxoprolinase (ATP-hydrolysing): K0V07_00135.
  NADP+ => NADPH. Isocitrate + NADP+ <=> 2-Oxoglutarate + CO2 + NADPH + H+ (R00267, EC 1.1.1.42). Catalysed by isocitrate dehydrogenase: icd (K0V07_11140).
  NADP+ => NADPH. 6-Phospho-D-gluconate + NADP+ <=> D-Ribulose 5-phosphate + CO2 + NADPH + H+ (R01528, EC 1.1.1.44). Catalysed by 6-phosphogluconate dehydrogenase: gndA (K0V07_03935), gnd (K0V07_03940).
  NADP+ => NADPH. beta-D-Glucose 6-phosphate + NADP+ <=> D-Glucono-1,5-lactone 6-phosphate + NADPH + H+ (R02736, EC 1.1.1.363, 1.1.1.49). Catalysed by glucose-6-phosphate 1-dehydrogenase: zwf (K0V07_01790).

This pathway is Glutathione metabolism - Ruficoccus sp. ZRK36.
KEGG pathway rufi00480
Class: Metabolism > Metabolism of other amino acids
